Pathway: DNA replication - Phytobacter diazotrophicus
KEGG pathway pdz03030
Organism: Phytobacter diazotrophicus (Prokaryotes > Bacteria > Enterobacteria > Phytobacter)
Derived from the reference map by orthology, which does not show that the pathway is active here.
Class: Genetic Information Processing > Replication and repair

A complex network of interacting proteins and enzymes is required for DNA replication. Generally, DNA replication follows a multistep enzymatic pathway. At the DNA replication fork, a DNA helicase (DnaB or MCM complex) precedes the DNA synthetic machinery and unwinds the duplex parental DNA in cooperation with the SSB or RPA. On the leading strand, replication occurs continuously in a 5 to 3 direction, whereas on the lagging strand, DNA replication occurs discontinuously by synthesis and joining of short Okazaki fragments. In prokaryotes, the leading strand replication apparatus consists of a DNA polymerase (pol III core), a sliding clamp (beta), and a clamp loader (gamma delta complex). The DNA primase (DnaG) is needed to form RNA primers. Normally, during replication of the lagging-strand DNA template, an RNA primer is removed either by an RNase H or by the 5 to 3 exonuclease activity of DNA pol I, and the DNA ligase joins the Okazaki fragments. In eukaryotes, three DNA polymerases (alpha, delta, and epsilon) have been identified. DNA primase forms a permanent complex with DNA polymerase alpha. PCNA and RFC function as a clamp and a clamp loader. FEN 1 and RNase H1 remove the RNA from the Okazaki fragments and DNA ligase I joins the DNA.

Genes
  HHA33_18120: DNA polymerase III subunit theta [K02345; EC 2.7.7.7]
  dnaQ (HHA33_23225): DNA polymerase III subunit epsilon [K02342; EC 2.7.7.7]
  dnaE (HHA33_23395): DNA polymerase III subunit alpha [K02337; EC 2.7.7.7]
  dnaX (HHA33_21850): DNA polymerase III subunit gamma/tau [K02343; EC 2.7.7.7]
  holB (HHA33_12225): DNA polymerase III subunit delta' [K02341; EC 2.7.7.7]
  holA (HHA33_20430): DNA polymerase III subunit delta [K02340; EC 2.7.7.7]
  HHA33_24490: DNA polymerase III subunit psi [K02344; EC 2.7.7.7]
  holC (HHA33_25050): DNA polymerase III subunit chi [K02339; EC 2.7.7.7]
  dnaN (HHA33_02265): DNA polymerase III subunit beta [K02338; EC 2.7.7.7]
  dnaB (HHA33_00410): replicative DNA helicase [K02314; EC 5.6.2.3]
  dnaG (HHA33_05895): DNA primase [K02316; EC 2.7.7.101]
  ssb1 (HHA33_00375): single-stranded DNA-binding protein SSB1 [K03111]
  rnhA (HHA33_23230): ribonuclease HI [K03469; EC 3.1.26.4]
  HHA33_24935: hypothetical protein [K03469; EC 3.1.26.4]
  rnhB (HHA33_23400): ribonuclease HII [K03470; EC 3.1.26.4]
  polA (HHA33_01980): DNA polymerase I [K02335; EC 2.7.7.7]
  ligB (HHA33_02710): NAD-dependent DNA ligase LigB [K01972; EC 6.5.1.2]
  ligA (HHA33_09305): NAD-dependent DNA ligase LigA [K01972; EC 6.5.1.2]
